A KEGG organism pathway
Organism: Micromonospora endophytica (Prokaryotes > Bacteria > Actinomycetota > Micromonospora)
The steps and any description are KEGG's general ones. This genome's genes are matched to them by orthology.
Only part of this genome's gene assignments is listed here.

Reaction sequence 1 (genes listed for only part of it)
Step 1: Geranylgeranyl diphosphate => Prephytoene diphosphate. 2 Geranylgeranyl diphosphate <=> Diphosphate + Prephytoene diphosphate (R02065, EC 2.5.1.32). Catalysed by 15-cis-phytoene synthase: crtB (Jiend_26320).
Step 2: Prephytoene diphosphate => 15-cis-Phytoene. Prephytoene diphosphate <=> Diphosphate + 15-cis-Phytoene (R04218, EC 2.5.1.32). Catalysed by 15-cis-phytoene synthase: crtB.
Step 3: 15-cis-Phytoene => 15,9'-dicis-Phytofluene. Reaction R09653.
Step 4: 15,9'-dicis-Phytofluene => 9,15,9'-tricis-zeta-Carotene. Reaction R09654.
Step 5: 9,15,9'-tricis-zeta-Carotene => 9,9'-dicis-zeta-Carotene. Reaction R09655.
Step 6: 9,9'-dicis-zeta-Carotene => 7,9,9'-tricis-Neurosporene. Reaction R09656.
Step 7: 7,9,9'-tricis-Neurosporene => 7,9,7',9'-tetracis-Lycopene. Reaction R09658.
Step 8: 7,9,7',9'-tetracis-Lycopene => Lycopene. Reaction R07512.
Step 9: From the product of step 2: 15-cis-Phytoene => all-trans-Phytofluene. 15-cis-Phytoene + Acceptor <=> all-trans-Phytofluene + Reduced acceptor (R09692, EC 1.3.99.28, 1.3.99.29, 1.3.99.31). Catalysed by phytoene desaturase: Jiend_26340.
Step 10: all-trans-Phytofluene => all-trans-zeta-Carotene. all-trans-Phytofluene + Acceptor <=> all-trans-zeta-Carotene + Reduced acceptor (R04787, EC 1.3.99.28, 1.3.99.29, 1.3.99.31). Catalysed by phytoene desaturase: Jiend_26340.
Step 11: all-trans-zeta-Carotene => all-trans-Neurosporene. all-trans-zeta-Carotene + Reduced acceptor + Oxygen <=> all-trans-Neurosporene + 2 H2O + Acceptor (R04798, EC 1.3.99.26, 1.3.99.28, 1.3.99.31). Catalysed by phytoene desaturase: Jiend_26340.
Step 12: all-trans-Neurosporene => Lycopene. all-trans-Neurosporene + Reduced acceptor + Oxygen <=> Lycopene + Acceptor + 2 H2O (R04800, EC 1.3.99.26, 1.3.99.31). Catalysed by phytoene desaturase: Jiend_26340.

Reaction sequence 2 (genes listed for only part of it)
Step 1: Lycopene <=> gamma-Carotene (R05341, EC 5.5.1.19). Catalysed by lycopene beta-cyclase: Jiend_61320.
Step 2: gamma-Carotene <=> beta-Carotene (R03824, EC 5.5.1.19). Catalysed by lycopene beta-cyclase: Jiend_61320.
Step 3: beta-Carotene => beta-Cryptoxanthin. Reaction R07558.
Step 4: beta-Cryptoxanthin => Zeaxanthin. Reaction R07559.

Further reactions
* delta-Carotene <=> alpha-Carotene (R06962, EC 5.5.1.19). Catalysed by lycopene beta-cyclase: Jiend_61320.
* Prephytoene diphosphate => 15-cis-Phytoene. Prephytoene diphosphate <=> all-trans-Phytoene + Diphosphate (R07270, EC 2.5.1.32). Catalysed by 15-cis-phytoene synthase: crtB.
* all-trans-Neurosporene <=> beta-Zeacarotene (R04801, EC 5.5.1.19). Catalysed by lycopene beta-cyclase: Jiend_61320.
* beta-Zeacarotene <=> 7,8-Dihydro-beta-carotene (R07856, EC 5.5.1.19). Catalysed by lycopene beta-cyclase: Jiend_61320.
* gamma-Carotene => Chlorobactene. gamma-Carotene + 2 Acceptor <=> Chlorobactene + 2 Reduced acceptor (R07541, EC 1.3.99.39). Catalysed by carotenoid phi-ring synthase / carotenoid chi-ring synthase: Jiend_33370.
* beta-Carotene => beta-Isorenieratene. beta-Carotene + 2 Acceptor <=> beta-Isorenieratene + 2 Reduced acceptor (R07857, EC 1.3.99.39). Catalysed by carotenoid phi-ring synthase / carotenoid chi-ring synthase: Jiend_33370.
* beta-Isorenieratene => Isorenieratene. beta-Isorenieratene + 2 Acceptor <=> Isorenieratene + 2 Reduced acceptor (R07858, EC 1.3.99.39). Catalysed by carotenoid phi-ring synthase / carotenoid chi-ring synthase: Jiend_33370.
* Zeaxanthin => Zeaxanthin diglucoside. Zeaxanthin + 2 UDP-glucose <=> Zeaxanthin diglucoside + 2 UDP (R07574, EC 2.4.1.276). Catalysed by zeaxanthin glucosyltransferase: Jiend_51170.

This pathway is Carotenoid biosynthesis - Micromonospora endophytica.
KEGG pathway meno00906
Class: Metabolism > Metabolism of terpenoids and polyketides

Modules complete in this genome
* Lycopene biosynthesis, geranylgeranyl-PP => lycopene (M00097)
